Organism: Lonicera japonica
Source: MapMan bin assignment (PLAZA 5.0)

Acyl carrier protein (1):
Lj2A257T64

Phosphopantetheinyl transferase (1):
Lj2C139G10

Malonyl-CoA synthetase (1):
Lj5A57T75

Malonyl-CoA:ACP transacylase (1):
Lj2A1092T52

Ketoacyl-ACP (1):
Lj1A785G51

Hydroxyacyl-ACP dehydratase (2):
Lj2A1017T34, Lj2A891T18

Enoyl-ACP reductase (1):
Lj2C1044T10

MapMan bin: Lipid metabolism > fatty acid biosynthesis > mitochondrial fatty acid synthase (mtFAS) system
Identifier: 5.1.5
Parent bin: Lipid metabolism > fatty acid biosynthesis
Child terms with annotated genes: Lipid metabolism > fatty acid biosynthesis > mitochondrial fatty acid synthase (mtFAS) system > acyl carrier protein (mtACP) (1); Lipid metabolism > fatty acid biosynthesis > mitochondrial fatty acid synthase (mtFAS) system > phosphopantetheinyl transferase (mtPPT) (1); Lipid metabolism > fatty acid biosynthesis > mitochondrial fatty acid synthase (mtFAS) system > malonyl-CoA synthetase (mtMCS) (1); Lipid metabolism > fatty acid biosynthesis > mitochondrial fatty acid synthase (mtFAS) system > malonyl-CoA:ACP transacylase (MCAT) (1); Lipid metabolism > fatty acid biosynthesis > mitochondrial fatty acid synthase (mtFAS) system > ketoacyl-ACP synthase (mtKAS) (1); Lipid metabolism > fatty acid biosynthesis > mitochondrial fatty acid synthase (mtFAS) system > hydroxyacyl-ACP dehydratase (mtHD) (2); Lipid metabolism > fatty acid biosynthesis > mitochondrial fatty acid synthase (mtFAS) system > enoyl-ACP reductase (mtER) (1)
